Sulfur metabolism - Campylobacter hominis
KEGG pathway cha00920
Organism: Campylobacter hominis (Prokaryotes > Bacteria > Campylobacterota > Campylobacter)
Derived from the reference map by orthology, which does not show that the pathway is active here.
Class: Metabolism > Energy metabolism

[Cysteine biosynthesis, serine => cysteine (module M00021, complete in this genome)]
Step 1: L-Serine => O-Acetyl-L-serine. L-Serine + Acetyl-CoA <=> O-Acetyl-L-serine + CoA (R00586, EC 2.3.1.30). Catalysed by serine O-acetyltransferase: cysE (CHAB381_0927).
Step 2: O-Acetyl-L-serine + Hydrogen sulfide => L-Cysteine. O-Acetyl-L-serine + Hydrogen sulfide <=> L-Cysteine + Acetate (R00897, EC 2.5.1.47). Catalysed by cysteine synthase: cysK (CHAB381_0889).

[Further reactions]
3'-Phosphoadenylyl sulfate => Adenylyl sulfate. 3'-Phosphoadenylyl sulfate + H2O <=> Adenylyl sulfate + Orthophosphate (R00508, EC 3.1.3.7). Catalysed by 3'(2'), 5'-bisphosphate nucleotidase: CHAB381_1547.
L-Homoserine => O-Succinyl-L-homoserine. Succinyl-CoA + L-Homoserine <=> CoA + O-Succinyl-L-homoserine (R01777, EC 2.3.1.46). Catalysed by homoserine O-acetyltransferase/O-succinyltransferase: metX (CHAB381_0909).

[Modules complete in this genome]
Cysteine biosynthesis, serine => cysteine (M00021)
